Glycine, serine, alanine, and threonine metabolism in Hyphomonas beringensis 25B14 1
Subsystem of EMBL GEMs Hyphomonas beringensis 25B14 1, a genome-scale metabolic model of Hyphomonas beringensis 25B14 1. It holds 3 reactions and 3 genes.
The model file names no subsystems; reactions are grouped by the subsystem or pathway that their identifiers have in BiGG, VMH, KEGG or MetaCyc, so a group may be only a fragment of its pathway.

reaction | equation | compartment | EC | gene rule | PMID
HSDx | L-Homoserine + NAD+ ⇌ L-Aspartate 4-semialdehyde + H+ + NADH | cytosol | 1.1.1.3 | WP_034795851.1 | -
L-allo-Threonine Aldolase | L-Allo-threonine → Acetaldehyde + Glycine | cytosol | 4.1.2.5 | WP_034791314.1 | -
Threonine aldolase | L-Threonine → Acetaldehyde + Glycine | cytosol | 4.1.2.5 | WP_034791314.1 or WP_034794504.1 | -

Genes: WP_034795851.1, WP_034791314.1, WP_034794504.1